Organism: Arachis duranensis
Source: PlantRegMap
Method: promoter scan with the factor's binding motif, no further support

Genes with the motif in their promoter (508):
Aradu.TF9W7, Aradu.EL623, Aradu.3L6RF, Aradu.YV0Y1, Aradu.2Z71Q, Aradu.VU8BB, Aradu.NDY9V, Aradu.6UV16, Aradu.HVM1U, Aradu.6WC7F, Aradu.2T2KV, Aradu.22UP8, Aradu.R77ZC, Aradu.H3SGP, Aradu.BC4NW, Aradu.AEG1X, Aradu.XZ6VE, Aradu.78PP9, Aradu.V0C7N, Aradu.P6666, Aradu.IQ9RB, Aradu.C67FQ, Aradu.8I8L4, Aradu.IXX3X, Aradu.RIP3X,
Aradu.I9JHM, Aradu.9TC18, Aradu.Z0P7B, Aradu.Z89VJ, Aradu.W7WN6, Aradu.1Q479, Aradu.AT2YE, Aradu.E9E3Y, Aradu.6C1C6, Aradu.B2PWL, Aradu.7W8KD, Aradu.F48KW, Aradu.HYU7D, Aradu.DC55P, Aradu.JF1HA, Aradu.B1NGL, Aradu.9R9X3, Aradu.EV2KT, Aradu.R57KJ, Aradu.HPR83, Aradu.S0VR2, Aradu.GVE3Y, Aradu.7Z3SQ, Aradu.T2E7Y, Aradu.D0K2K,
Aradu.PE57P, Aradu.EQ6UY, Aradu.724TL, Aradu.LBD98, Aradu.29763, Aradu.77RZJ, Aradu.TA4YU, Aradu.NBA2I, Aradu.IDZ6J, Aradu.R5HFH, Aradu.EV2Z9, Aradu.3A52X, Aradu.0R03A, Aradu.X30C3, Aradu.HK9XD, Aradu.VSQ1I, Aradu.H3UGS, Aradu.92926, Aradu.HBW24, Aradu.I38SX, Aradu.D2ZN6, Aradu.71KHE, Aradu.3H0BN, Aradu.YF0WH, Aradu.B6T0L,
Aradu.FL5LP, Aradu.D5FQ5, Aradu.2V4UA, Aradu.L9R8I, Aradu.3IN9Q, Aradu.CII5A, Aradu.B9QD5, Aradu.Z41UQ, Aradu.0NY83, Aradu.H19LX, Aradu.84ZBW, Aradu.QB5AE, Aradu.H7KMA, Aradu.C7XVP, Aradu.5I3AZ, Aradu.64PSN, Aradu.R6F1Q, Aradu.0VM7C, Aradu.PPC1Y, Aradu.KD4ZS, Aradu.VKF10, Aradu.DW029, Aradu.QPT82, Aradu.XNC7S, Aradu.JDN0P,
Aradu.BC6IG, Aradu.C8WPL, Aradu.3F84N, Aradu.4YA4S, Aradu.9Y73E, Aradu.1UV8G, Aradu.7TJ0A, Aradu.YC877, Aradu.CK0W6, Aradu.35GCX, Aradu.IZX1C, Aradu.XW987, Aradu.AK0FD, Aradu.2V0VG, Aradu.79P2D, Aradu.0G9H8, Aradu.S8ZTL, Aradu.DME0M, Aradu.X4R7M, Aradu.7ZE4W, Aradu.IC00B, Aradu.JTI8T, Aradu.E4EAA, Aradu.1J7X7, Aradu.BAG0N,
Aradu.U876F, Aradu.002J3, Aradu.C8IUW, Aradu.P3C6F, Aradu.07IAJ, Aradu.1697Q, Aradu.G1XUY, Aradu.MDC65, Aradu.0124J, Aradu.YMC30, Aradu.WM2AE, Aradu.AN4MW, Aradu.P4PR7, Aradu.5YU3Q, Aradu.4CC43, Aradu.Y3EGS, Aradu.A4K6S, Aradu.7E9IG, Aradu.FWZ0U, Aradu.C4FCC, Aradu.SA1Z1, Aradu.D98LI, Aradu.3Q3XZ, Aradu.ICY54, Aradu.HC4GG,
Aradu.RIY2G, Aradu.87BHP, Aradu.DNJ9W, Aradu.QU4G5, Aradu.QFD13, Aradu.C6T61, Aradu.773M5, Aradu.KT4ZM, Aradu.L6S7Y, Aradu.I6WW3, Aradu.99R40, Aradu.W7NC3, Aradu.D7LWC, Aradu.0Y06I, Aradu.JV19Z, Aradu.18XUI, Aradu.C5BHP, Aradu.JZK1S, Aradu.UMR7Y, Aradu.42KZ7, Aradu.P49UA, Aradu.UN0WS, Aradu.TEP21, Aradu.8A4EQ, Aradu.UC0G4,
Aradu.01IYU, Aradu.37N5F, Aradu.Y8HJM, Aradu.PTM3T, Aradu.BFR7P, Aradu.ZDD46, Aradu.VC6QR, Aradu.X9YRF, Aradu.I82PR, Aradu.1RS71, Aradu.X3DNJ, Aradu.YMR36, Aradu.RS0GS, Aradu.RE2WJ, Aradu.MH0C1, Aradu.N446Y, Aradu.Q70DU, Aradu.B8GCY, Aradu.X1W4U, Aradu.0GZ7H, Aradu.X0ZKN, Aradu.401JR, Aradu.C4YD0, Aradu.R7LNQ, Aradu.PHM8Q,
Aradu.TH438, Aradu.Y8B4I, Aradu.Z5BX3, Aradu.E1KPT, Aradu.G2KXQ, Aradu.NP2NU, Aradu.YRR0S, Aradu.M5AZ6, Aradu.Y48ZX, Aradu.P21CX, Aradu.X9JT0, Aradu.CNW1Y, Aradu.SPV18, Aradu.YE35L, Aradu.LG0Z0, Aradu.C9RZ4, Aradu.5KK7K, Aradu.VA3W7, Aradu.5VY9W, Aradu.N8XWL, Aradu.DYF0M, Aradu.VCP2R, Aradu.LYT7G, Aradu.SLL0U, Aradu.TUR0Y,
Aradu.JGH8M, Aradu.A0NLR, Aradu.T6XQA, Aradu.LM2ZT, Aradu.D1T1G, Aradu.3JZ9I, Aradu.I3NDS, Aradu.2N2A9, Aradu.B78K2, Aradu.3J7LQ, Aradu.LQT7X, Aradu.R2NVX, Aradu.ZNZ32, Aradu.10XKC, Aradu.52DEQ, Aradu.8PB4Y, Aradu.J0KP3, Aradu.9QI22, Aradu.W46ZZ, Aradu.F60UU, Aradu.FH0S1, Aradu.02ZKU, Aradu.8DR0J, Aradu.VT3C0, Aradu.TP6ZL,
Aradu.RLX6T, Aradu.IU6YN, Aradu.G2RZC, Aradu.0G2LP, Aradu.88GDF, Aradu.ZUE9T, Aradu.PDT3I, Aradu.GIY15, Aradu.WGD8V, Aradu.6P0LY, Aradu.79FM0, Aradu.VX30A, Aradu.BN5YM, Aradu.C51SS, Aradu.4CF0T, Aradu.BJH2V, Aradu.892NG, Aradu.5BD4V, Aradu.MCD22, Aradu.68X4H, Aradu.UIP3J, Aradu.KTC5B, Aradu.VC40C, Aradu.2CN1E, Aradu.30T5Z,
Aradu.GHF1Z, Aradu.5Z6DY, Aradu.Y6NXB, Aradu.LG0B7, Aradu.YLB96, Aradu.1LE3M, Aradu.74ERY, Aradu.HR1AD, Aradu.UA39X, Aradu.Q2T2Z, Aradu.S5XS2, Aradu.9F9JY, Aradu.ZMZ1U, Aradu.DK2WG, Aradu.IRH1H, Aradu.AH5QJ, Aradu.H2D6Q, Aradu.HTN23, Aradu.V7KPZ, Aradu.E68QN, Aradu.8JQ1E, Aradu.L4EGT, Aradu.05LIY, Aradu.P5YE4, Aradu.M1U5G,
Aradu.JC3K5, Aradu.XD7VB, Aradu.U60R0, Aradu.68KK7, Aradu.XL1KG, Aradu.HHL1H, Aradu.F19SY, Aradu.IE5XP, Aradu.XR6FZ, Aradu.10AS3, Aradu.V9VCU, Aradu.XD13B, Aradu.BGK3K, Aradu.MX7X2, Aradu.UC6E5, Aradu.YB0RJ, Aradu.365PU, Aradu.3K27J, Aradu.W09JH, Aradu.ZSH04, Aradu.IS5KZ, Aradu.22FIV, Aradu.CX22A, Aradu.Z4K97, Aradu.XD2IU,
Aradu.Z03WD, Aradu.E742J, Aradu.11Q08, Aradu.ZF22J, Aradu.EY0QV, Aradu.PZ2UH, Aradu.T7Z5L, Aradu.M7J07, Aradu.8AT25, Aradu.VD5IM, Aradu.WYP7Q, Aradu.7QV13, Aradu.GK38A, Aradu.0768L, Aradu.WP1TU, Aradu.KE2BF, Aradu.DL0II, Aradu.GAX6N, Aradu.TX0HG, Aradu.J36CM, Aradu.28N0X, Aradu.CX56M, Aradu.JDT1U, Aradu.FGM13, Aradu.4ZD6C,
Aradu.2T9CD, Aradu.72FIQ, Aradu.90D6L, Aradu.QG6VH, Aradu.3E2SZ, Aradu.0W76I, Aradu.E52Z4, Aradu.X1ANV, Aradu.MVM9Y, Aradu.81973, Aradu.07VYH, Aradu.HBT8X, Aradu.C8QG6, Aradu.FP96F, Aradu.56N4K, Aradu.G2Y6M, Aradu.HCP4Z, Aradu.IAH49, Aradu.UGB2T, Aradu.E95Y0, Aradu.LS3YX, Aradu.Z4QII, Aradu.FNZ6D, Aradu.2KS45, Aradu.7KH4Z,
Aradu.CIT2W, Aradu.RC8N3, Aradu.9ES8Y, Aradu.79EKZ, Aradu.38ZXG, Aradu.PD1KI, Aradu.V8EG4, Aradu.G4T9X, Aradu.353YW, Aradu.69ZTL, Aradu.MH3IV, Aradu.ZP3B3, Aradu.KFR9Z, Aradu.9V9BC, Aradu.B356G, Aradu.N549Z, Aradu.YDZ7F, Aradu.CCC04, Aradu.Z6HVH, Aradu.VAN9Z, Aradu.YR4CG, Aradu.J9V29, Aradu.6Q7IR, Aradu.UF8RI, Aradu.C1NT8,
Aradu.TP0J7, Aradu.IX7BW, Aradu.NG4LQ, Aradu.7AB5W, Aradu.J9ALL, Aradu.2Y12I, Aradu.57IQ7, Aradu.PLD9H, Aradu.E4IE7, Aradu.61FU3, Aradu.APS5J, Aradu.1NK9R, Aradu.ZHP56, Aradu.GL4WT, Aradu.RUP8Q, Aradu.HX36X, Aradu.3I0IG, Aradu.53IP4, Aradu.N6SDT, Aradu.J4FDW, Aradu.GWM5E, Aradu.LEC7E, Aradu.DT0CL, Aradu.XFQ8L, Aradu.W5GQC,
Aradu.8W59U, Aradu.D51RM, Aradu.WU4A9, Aradu.4V6Q9, Aradu.QX7IX, Aradu.Z796C, Aradu.J5HSK, Aradu.0Q9GS, Aradu.K7SKE, Aradu.961SY, Aradu.GGY80, Aradu.935FX, Aradu.N1HDN, Aradu.R03U9, Aradu.T0VL1, Aradu.ZVN9N, Aradu.K86MJ, Aradu.NX3Y5, Aradu.EJS4C, Aradu.L0G5R, Aradu.M66BW, Aradu.K48ZV, Aradu.C7X7Y, Aradu.IV3UN, Aradu.P1SIS,
Aradu.EG2K3, Aradu.G80YW, Aradu.FH1T2, Aradu.855EU, Aradu.NND87, Aradu.L0ZIY, Aradu.KAB2Z, Aradu.AG91S, Aradu.G0EI6, Aradu.J63EJ, Aradu.SY7XF, Aradu.G8T76, Aradu.GX4Q5, Aradu.A32RI, Aradu.YZ74J, Aradu.SR1SP, Aradu.FV4D1, Aradu.U28DN, Aradu.DMV9T, Aradu.CKU4P, Aradu.0KF8R, Aradu.3D3JJ, Aradu.TU52P, Aradu.EHA06, Aradu.VC87A,
Aradu.KT6I1, Aradu.VXS15, Aradu.AK4LW, Aradu.ZC7YH, Aradu.DI3D2, Aradu.FM34Z, Aradu.4UC01, Aradu.GLM5E, Aradu.I9PC5, Aradu.MU3NS, Aradu.IV9YD, Aradu.4D2H2, Aradu.7JR4N, Aradu.CX9HG, Aradu.E9QI4, Aradu.46LB0, Aradu.VS7XS, Aradu.H8ZFN, Aradu.QK4SE, Aradu.KY1WJ, Aradu.5U14I, Aradu.Y1LT0, Aradu.XVQ8N, Aradu.5T969, Aradu.C4HNC,
Aradu.8JZ9I, Aradu.UB2GM, Aradu.QM1YM, Aradu.7KA4V, Aradu.SLK9Y, Aradu.8Z41T, Aradu.4S8PR, Aradu.R3NNR

Regulon: Aradu.W3GLH targets
